MapMan bin: Cytoskeleton organisation > microtubular network > microtubule Tubulin heterodimer formation > Augmin gamma-Tubulin Ring Complex recruiting complex > component AUG8
Species: Miscanthus sinensis
Database: MapMan bin assignment (PLAZA 5.0)
Identifier: 20.1.2.2.8
Parent bin: Cytoskeleton organisation > microtubular network > microtubule Tubulin heterodimer formation > Augmin gamma-Tubulin Ring Complex recruiting complex

Genes assigned to this bin (2):
- Misin03G174700
- Misin04G185800
